Organism: Manihot esculenta
Source: PlantRegMap
Method: promoter scan with the factor's binding motif, no further support

Genes with the motif in their promoter (415):
Manes.02G013900, Manes.S033600, Manes.04G059700, Manes.16G003900, Manes.05G040200, Manes.04G082400, Manes.15G007600, Manes.11G040900, Manes.11G069800, Manes.05G167600, Manes.07G105000, Manes.01G010500, Manes.09G088600, Manes.06G043000, Manes.04G123400, Manes.05G118000, Manes.12G026700, Manes.05G154700, Manes.14G036000, Manes.10G077500, Manes.12G111000, Manes.01G189900, Manes.09G130700, Manes.S000900, Manes.15G008400,
Manes.18G135900, Manes.01G190600, Manes.17G075100, Manes.17G050300, Manes.09G078300, Manes.12G035000, Manes.09G062500, Manes.01G223300, Manes.09G004600, Manes.07G114200, Manes.07G054800, Manes.09G066900, Manes.16G089000, Manes.12G061400, Manes.01G202100, Manes.01G081500, Manes.04G140600, Manes.12G045600, Manes.01G184500, Manes.05G058400, Manes.05G026800, Manes.06G073800, Manes.01G000200, Manes.18G074300, Manes.14G029600,
Manes.12G094500, Manes.02G208900, Manes.01G059000, Manes.15G191500, Manes.07G116800, Manes.13G038600, Manes.02G109300, Manes.13G063600, Manes.15G128000, Manes.01G071100, Manes.06G121400, Manes.18G074700, Manes.06G018800, Manes.02G138200, Manes.06G100300, Manes.14G027700, Manes.08G096700, Manes.17G026800, Manes.11G050400, Manes.14G152200, Manes.03G037200, Manes.15G108000, Manes.07G065400, Manes.13G103200, Manes.02G196300,
Manes.14G101200, Manes.S009800, Manes.09G013300, Manes.06G027800, Manes.13G110200, Manes.01G119000, Manes.06G038100, Manes.11G058200, Manes.07G136400, Manes.08G131400, Manes.02G170300, Manes.02G171400, Manes.09G044100, Manes.01G016000, Manes.16G016600, Manes.18G081400, Manes.07G096400, Manes.05G128100, Manes.08G075300, Manes.02G191700, Manes.04G065300, Manes.09G040300, Manes.S059200, Manes.01G001700, Manes.01G247900,
Manes.17G095800, Manes.17G071800, Manes.09G017300, Manes.09G132000, Manes.12G078300, Manes.16G030900, Manes.09G085900, Manes.13G076500, Manes.09G171000, Manes.14G149500, Manes.02G026700, Manes.05G112700, Manes.11G099500, Manes.S095000, Manes.15G079500, Manes.14G093900, Manes.14G053700, Manes.17G018500, Manes.S064400, Manes.13G047700, Manes.13G015000, Manes.10G059400, Manes.16G116900, Manes.10G027100, Manes.10G081000,
Manes.04G022700, Manes.11G111300, Manes.06G073900, Manes.09G157700, Manes.10G097500, Manes.08G092900, Manes.12G095600, Manes.01G147300, Manes.04G129800, Manes.11G132900, Manes.08G014500, Manes.01G248700, Manes.02G175100, Manes.09G188100, Manes.14G014600, Manes.03G161700, Manes.13G046300, Manes.06G060200, Manes.S101500, Manes.15G105400, Manes.13G084300, Manes.14G174000, Manes.11G160700, Manes.05G007200, Manes.10G020000,
Manes.09G041200, Manes.03G174000, Manes.12G062300, Manes.03G115900, Manes.16G050300, Manes.08G079000, Manes.S054900, Manes.02G139700, Manes.08G130000, Manes.08G169100, Manes.11G156300, Manes.15G136900, Manes.S023400, Manes.11G010000, Manes.02G075700, Manes.11G045200, Manes.01G072300, Manes.09G144900, Manes.01G115600, Manes.17G115700, Manes.14G174500, Manes.05G202100, Manes.04G130500, Manes.02G130500, Manes.06G035300,
Manes.06G139400, Manes.06G173900, Manes.11G014000, Manes.07G114900, Manes.10G134800, Manes.10G062200, Manes.02G125200, Manes.15G189500, Manes.08G049700, Manes.12G088900, Manes.16G134900, Manes.16G032300, Manes.02G071900, Manes.16G030500, Manes.06G068800, Manes.17G080500, Manes.03G140200, Manes.16G107300, Manes.11G043100, Manes.01G248900, Manes.09G136600, Manes.06G106800, Manes.10G067000, Manes.10G062500, Manes.03G105100,
Manes.S091200, Manes.10G107200, Manes.07G114800, Manes.06G135000, Manes.02G221800, Manes.07G096100, Manes.04G153800, Manes.16G105600, Manes.06G143000, Manes.01G262500, Manes.05G142900, Manes.08G004700, Manes.07G040500, Manes.01G042200, Manes.08G081400, Manes.05G120900, Manes.04G026600, Manes.18G010000, Manes.14G071600, Manes.06G106900, Manes.05G171400, Manes.11G045800, Manes.07G111900, Manes.18G026400, Manes.02G190600,
Manes.01G220200, Manes.14G149400, Manes.01G050600, Manes.04G067400, Manes.06G076400, Manes.09G076200, Manes.04G056600, Manes.07G065300, Manes.S104100, Manes.14G149700, Manes.14G123000, Manes.17G039500, Manes.17G115400, Manes.12G097900, Manes.03G142900, Manes.S070800, Manes.06G115800, Manes.S070600, Manes.03G205700, Manes.08G084400, Manes.17G118800, Manes.14G135600, Manes.03G034900, Manes.11G003500, Manes.11G074200,
Manes.09G070600, Manes.15G135400, Manes.02G170500, Manes.02G154500, Manes.01G247700, Manes.15G096800, Manes.17G015300, Manes.02G164100, Manes.13G060800, Manes.18G082600, Manes.13G144200, Manes.02G170400, Manes.03G018900, Manes.05G080200, Manes.08G165400, Manes.S078900, Manes.04G142900, Manes.02G019500, Manes.15G175300, Manes.17G064200, Manes.01G212700, Manes.10G149700, Manes.02G020600, Manes.01G112000, Manes.06G129100,
Manes.08G086400, Manes.07G121000, Manes.05G071200, Manes.05G126800, Manes.16G109000, Manes.02G059300, Manes.08G123400, Manes.09G043900, Manes.S102200, Manes.06G152800, Manes.09G040200, Manes.03G081300, Manes.13G015200, Manes.17G105600, Manes.15G023300, Manes.10G036200, Manes.03G059300, Manes.04G008700, Manes.08G024300, Manes.13G037500, Manes.01G029800, Manes.S021500, Manes.18G025000, Manes.05G186100, Manes.18G012500,
Manes.01G202200, Manes.14G124600, Manes.03G120700, Manes.04G031100, Manes.15G002000, Manes.11G028300, Manes.02G060600, Manes.18G056800, Manes.15G059500, Manes.11G103600, Manes.02G180700, Manes.04G120300, Manes.09G035000, Manes.02G155200, Manes.17G069700, Manes.15G060700, Manes.01G171700, Manes.10G136400, Manes.03G046900, Manes.16G130700, Manes.02G103700, Manes.02G129200, Manes.12G062200, Manes.13G002700, Manes.01G126600,
Manes.17G058700, Manes.08G065000, Manes.03G007800, Manes.04G090200, Manes.14G102500, Manes.15G121800, Manes.09G071100, Manes.04G021100, Manes.01G074500, Manes.17G026100, Manes.09G176200, Manes.08G076100, Manes.05G087600, Manes.05G142800, Manes.06G134700, Manes.08G096900, Manes.01G067900, Manes.16G090900, Manes.01G203600, Manes.08G124000, Manes.05G031800, Manes.09G092700, Manes.11G047600, Manes.04G118900, Manes.01G053300,
Manes.01G116100, Manes.09G170000, Manes.03G045200, Manes.S023900, Manes.17G103000, Manes.16G002400, Manes.09G047400, Manes.10G029000, Manes.15G100800, Manes.16G030000, Manes.12G015500, Manes.16G060700, Manes.04G080300, Manes.06G142900, Manes.16G104800, Manes.09G154200, Manes.13G032900, Manes.01G052500, Manes.17G026200, Manes.06G168000, Manes.13G093000, Manes.03G164900, Manes.11G100900, Manes.08G020700, Manes.03G094000,
Manes.S103000, Manes.18G079400, Manes.05G197900, Manes.10G004000, Manes.02G071300, Manes.18G045500, Manes.03G183900, Manes.08G099500, Manes.01G126300, Manes.01G020800, Manes.09G098400, Manes.14G106200, Manes.07G087800, Manes.09G158500, Manes.13G081300, Manes.13G030900, Manes.10G041700, Manes.05G013900, Manes.07G132200, Manes.16G074800, Manes.01G016100, Manes.09G044000, Manes.04G133700, Manes.01G236900, Manes.17G011100,
Manes.04G076500, Manes.05G053500, Manes.05G122100, Manes.14G149300, Manes.10G016300, Manes.16G124500, Manes.17G084800, Manes.02G002000, Manes.04G165600, Manes.11G040600, Manes.14G149200, Manes.05G121100, Manes.06G048900, Manes.08G059200, Manes.15G101100

Regulon: Manes.09G020300 targets
